MapMan bin: RNA biosynthesis > DNA-dependent RNA polymerase complexes > RNA polymerase I/II/III/IV/V shared components > component *(NRP-ABCDE8)
Species: Solanum tuberosum
Database: MapMan bin assignment (Mercator4 v7, UniTato)
Identifier: 14.1.6.2
Parent bin: RNA biosynthesis > DNA-dependent RNA polymerase complexes > RNA polymerase I/II/III/IV/V shared components

Genes assigned to this bin (2):
- Soltu.DM.01G029160
- Soltu.DM.03G002760
